# Fructose and mannose metabolism - Amycolatopsis nalaikhensis
KEGG pathway anw00051
Organism: Amycolatopsis nalaikhensis (Prokaryotes > Bacteria > Actinomycetota > Amycolatopsis)
Genes are placed on KEGG's reference pathway by orthology. The organism may not use every step.
Only part of this genome's gene assignments is listed here.
Class: Metabolism > Carbohydrate metabolism

GDP-Man biosynthesis, Fru-6P => GDP-Man (module M01000, complete in this genome):
1. D-Fructose 6-phosphate <=> D-Mannose 6-phosphate. D-Mannose 6-phosphate <=> D-Fructose 6-phosphate (R00772, EC 5.3.1.8). Catalysed by mannose-6-phosphate isomerase: manA (QP939_22510).
2. D-Mannose 6-phosphate <=> D-Mannose 1-phosphate (R01818, EC 5.4.2.8). Catalysed by phosphomannomutase: QP939_22495.
3. D-Mannose 1-phosphate => GDP-mannose. Reaction R00885.

Further reactions:
  D-Fructose 1,6-bisphosphate => D-Fructose 6-phosphate. D-Fructose 1,6-bisphosphate + H2O <=> D-Fructose 6-phosphate + Orthophosphate (R00762, EC 3.1.3.11). Catalysed by fructose-1,6-bisphosphatase II: glpX (QP939_04935), glpX (QP939_22270).
  D-Fructose 1,6-bisphosphate <=> D-Glyceraldehyde 3-phosphate. D-Fructose 1,6-bisphosphate <=> Glycerone phosphate + D-Glyceraldehyde 3-phosphate (R01068, EC 4.1.2.13). Catalysed by fructose-bisphosphate aldolase, class II: fbaA (QP939_14965); fructose-bisphosphate aldolase, class I: QP939_33980.
  D-Glyceraldehyde 3-phosphate <=> Glycerone phosphate (R01015, EC 5.3.1.1). Catalysed by triosephosphate isomerase (TIM): tpiA (QP939_48365).
  D-Fructose 1-phosphate <=> Glycerone phosphate + D-Glyceraldehyde (R02568, EC 4.1.2.13). Catalysed by fructose-bisphosphate aldolase, class II: fbaA; fructose-bisphosphate aldolase, class I: QP939_33980.
  D-Fructose 1-phosphate => D-Fructose 1,6-bisphosphate. ATP + D-Fructose 1-phosphate <=> ADP + D-Fructose 1,6-bisphosphate (R13203, EC 2.7.1.56). Catalysed by 1-phosphofructokinase: pfkB (QP939_41235).
  D-Fructose => D-Fructose 1-phosphate. Protein N(pi)-phospho-L-histidine + D-Fructose <=> Protein histidine + D-Fructose 1-phosphate (R03232, EC 2.7.1.202). Catalysed by fructose PTS system EIIA component: QP939_41240.
  L-Rhamnose <=> L-Rhamnulose (R02437, EC 5.3.1.14). Catalysed by L-rhamnose isomerase / sugar isomerase: rhaI (QP939_40915).
  alpha-D-Glucose <=> D-Fructose (R00878, EC 5.3.1.5). Catalysed by xylose isomerase: xylA (QP939_29300).
  D-Allose 6-phosphate <=> D-Allulose 6-phosphate (R09030, EC 5.3.1.6). Catalysed by ribose 5-phosphate isomerase B: QP939_28135.

Modules complete in this genome:
  GDP-Man biosynthesis, Fru-6P => GDP-Man (M01000)
